flavin biosynthesis I (bacteria and plants) in Pleurocladia lacustris
Subsystem of phaeogem Pleurocladia lacustris, a genome-scale metabolic model of Pleurocladia lacustris. It holds 9 reactions and 14 genes.

reaction | equation | compartment | EC | gene rule | PMID
DIOHBUTANONEPSYN-RXN: 3,4-Dihydroxy-2-butanone 4-phosphate synthase | D-ribulose 5-phosphate -> H+ + formate + 1-deoxy-L-glycero-tetrulose 4-phosphate | cytosol | - | (P_lacustris_contig46_10804_1) or (P_lacustris_contig401_10040_1) or (P_lacustris_contig229_6826_1) or (P_lacustris_contig756_14164_1) | -
LUMAZINESYN-RXN: 6,7-Dimethyl-8-(1-D-ribityl)lumazine:6,7-dimethyl-8-(1-D-ribityl) | 5-amino-6-(D-ribitylamino)uracil + 1-deoxy-L-glycero-tetrulose 4-phosphate -> H+ + 6,7-dimethyl-8-(1-D-ribityl)lumazine + phosphate + 2 H2O | cytosol | - | P_lacustris_contig488_11159_1 | -
RIBOFLAVIN-SYN-RXN: 6,7-Dimethyl-8-(1-D-ribityl)lumazine:6,7-dimethyl-8-(1-D-ribityl) | 2 6,7-dimethyl-8-(1-D-ribityl)lumazine + H+ -> 5-amino-6-(D-ribitylamino)uracil + riboflavin | cytosol | - | (P_lacustris_contig488_11159_1) or (P_lacustris_contig294_8439_1) | -
RIBOFLAVINKIN-RXN: ATP:riboflavin 5'-phosphotransferase | ATP + riboflavin -> FMN + ADP + H+ | cytosol | - | (P_lacustris_contig365_9504_1) or (P_lacustris_contig761_14220_1) | -
FADSYN-RXN: ATP:FMN adenylyltransferase | H+ + FMN + ATP <-> FAD + diphosphate | cytosol | - | (P_lacustris_contig195_5487_1) or (P_lacustris_contig362_9477_1) or (P_lacustris_contig761_14220_1) or (P_lacustris_contig365_9504_1) | -
GTP-CYCLOHYDRO-II-RXN: GTP 7,8-8,9-dihydrolase (pyrophosphate-forming) | 4 H2O + GTP -> 3 H+ + 2 phosphate + 2,5-diamino-6-(5-phospho-D-ribosylamino)pyrimidin-4(3H)-one + formate | cytosol | - | (P_lacustris_contig46_10804_1) or (P_lacustris_contig603_12577_1) or (P_lacustris_contig756_14164_1) or (P_lacustris_contig401_10040_1) or (P_lacustris_contig229_6826_1) or (P_lacustris_contig437_10496_1) | -
RIBOFLAVINSYNDEAM-RXN: 2,5-Diamino-6-hydroxy-4-(5-phosphoribosylamino)-pyrimidine | H+ + H2O + 2,5-diamino-6-(5-phospho-D-ribosylamino)pyrimidin-4(3H)-one -> 5-amino-6-(5-phospho-D-ribosylamino)uracil + ammonium | cytosol | - | (P_lacustris_contig756_14164_1) or (P_lacustris_contig401_10040_1) or (P_lacustris_contig1360_2560_1) | -
RIBOFLAVINSYNREDUC-RXN: 5-amino-6-(5-phosphoribitylamino)uracil:NADP+ 1'-oxidoreductase | 5-amino-6-(5-phospho-D-ribosylamino)uracil + NADPH + H+ -> 5-amino-6-(5-phospho-D-ribitylamino)uracil + NADP+ | cytosol | - | (P_lacustris_contig401_10040_1) or (P_lacustris_contig756_14164_1) or (P_lacustris_contig1360_2560_1) | -
RIBOPHOSPHAT-RXN: pyrimidine phosphatase | 5-amino-6-(5-phospho-D-ribitylamino)uracil + H2O -> 5-amino-6-(D-ribitylamino)uracil + phosphate | cytosol | - | P_lacustris_contig889_15354_1 | -

Genes: P_lacustris_contig46_10804_1, P_lacustris_contig401_10040_1, P_lacustris_contig229_6826_1, P_lacustris_contig756_14164_1, P_lacustris_contig195_5487_1, P_lacustris_contig362_9477_1, P_lacustris_contig761_14220_1, P_lacustris_contig365_9504_1, P_lacustris_contig603_12577_1, P_lacustris_contig437_10496_1, P_lacustris_contig488_11159_1, P_lacustris_contig294_8439_1, P_lacustris_contig1360_2560_1, P_lacustris_contig889_15354_1